# Inositol phosphate metabolism - Rickettsiales endosymbiont of Stachyamoeba lipophora
KEGG pathway ren00562
Organism: Rickettsiales endosymbiont of Stachyamoeba lipophora (Prokaryotes > Bacteria > Alphaproteobacteria > unclassified Rickettsiales)
Derived from the reference map by orthology, which does not show that the pathway is active here.
Class: Metabolism > Carbohydrate metabolism

Reactions:
1D-myo-Inositol 3-phosphate => myo-Inositol. 1D-myo-Inositol 3-phosphate + H2O <=> myo-Inositol + Orthophosphate (R01187, EC 3.1.3.25). Catalysed by myo-inositol-1(or 4)-monophosphatase: EF513_06505.
Inositol 1-phosphate => myo-Inositol. Inositol 1-phosphate + H2O <=> myo-Inositol + Orthophosphate (R01185, EC 3.1.3.25). Catalysed by myo-inositol-1(or 4)-monophosphatase: EF513_06505.
Glycerone phosphate => D-Glyceraldehyde 3-phosphate. D-Glyceraldehyde 3-phosphate <=> Glycerone phosphate (R01015, EC 5.3.1.1). Catalysed by triosephosphate isomerase (TIM): EF513_02765.
myo-Inositol 4-phosphate => myo-Inositol. myo-Inositol 4-phosphate + H2O <=> myo-Inositol + Orthophosphate (R01186, EC 3.1.3.25). Catalysed by myo-inositol-1(or 4)-monophosphatase: EF513_06505.
